MapMan bin: Phytohormone action > signalling peptides > NCRP (non-cysteine-rich-peptide) category > CIF-peptide activity > CIF-precursor polypeptide
Species: Lolium perenne
Database: MapMan bin assignment (PLAZA 5.0)
Identifier: 11.10.1.4.2
Parent bin: Phytohormone action > signalling peptides > NCRP (non-cysteine-rich-peptide) category > CIF-peptide activity

Genes assigned to this bin (2):
- V3.Lp_chr2_0G24352
- V3.Lp_chr3_0G10238
